Response to salinity

Organism: Lupinus angustifolius
Source: Plant Reactome R-LAN-9638808

Inferred computationally, by protein orthology, from the curated rice pathway; names of forms and residue numbers follow that pathway's proteins.

Parent pathway: Responses to stimuli: abiotic stimuli and stresses
Child pathways:
- Abscisic acid (ABA) mediated signaling
- TF network involved in salinity response

Participating genes (sub-pathways included) (59): LOC109325073, LOC109326047, LOC109326645, LOC109326746, LOC109326951, LOC109327299, LOC109327429, LOC109328365, LOC109328373, LOC109328651, LOC109328829, LOC109331770, LOC109332200, LOC109333302, LOC109335275, LOC109337253, LOC109337295, LOC109338158, LOC109340055, LOC109340140, LOC109340176, LOC109342196, LOC109343332, LOC109343357, LOC109345105, LOC109345305, LOC109347348, LOC109348321, LOC109348583, LOC109349552, LOC109350001, LOC109350799, LOC109351118, LOC109351624, LOC109351961, LOC109352176, LOC109354067, LOC109355352, LOC109355781, LOC109356002, LOC109356177, LOC109356429, LOC109356751, LOC109356993, LOC109357363, LOC109358182, LOC109359363, LOC109359779, LOC109359782, LOC109359955, LOC109360669, LOC109360919, LOC109361166, LOC109361956, LOC109362562, LOC109363405, TanjilG_13201, TanjilG_16754, TanjilG_17476